Organism: Homo sapiens

Predicted complexes listed under this subunit:
- [this subunit], FILIP1 [hu.MAP3]
- STRN, [this subunit], SLMAP, STRIP1, STRN4, MOB4 [hu.MAP2]
- STRN, [this subunit], SLMAP, STRIP1, SIKE1, STRN4, FGFR1OP2, CTTNBP2NL, MOB4 [hu.MAP2]
- STRN, [this subunit], SLMAP, STRIP1, SIKE1, STRN4, FGFR1OP2, CTTNBP2NL, STRIP2, MOB4 [hu.MAP]
- STRN, MAP4K4, [this subunit], SLMAP, STRIP1, FILIP1, PGCKA1, MINK1, CTTNBP2, SIKE1, PDCD10, STRN4, FGFR1OP2, STK26, CTTNBP2NL, STRIP2, TRAF3IP3, MOB4, STK24 [hu.MAP3]

Subunit: STRN3